MapMan bin: Amino acid metabolism > amino acid racemization > PLP-independent amino acid racemase
Species: Physcomitrium patens
Database: MapMan bin assignment (MapMan store resource 542)
Identifier: 4.7.2
Parent bin: Amino acid metabolism > amino acid racemization

Genes assigned to this bin (3):
- pp3c19_19120v3.1
- pp3c21_4740v3.1
- pp3c2_15950v3.1
